Protein export - Arthrobacter sunyaminii
KEGG pathway asun03060
Organism: Arthrobacter sunyaminii (Prokaryotes > Bacteria > Actinomycetota > Arthrobacter)
Projected from a reference pathway through KEGG orthologs, so not all of it need apply to this organism.
Class: Genetic Information Processing > Folding, sorting and degradation

[Genes]
secY (KG104_14275): preprotein translocase subunit SecY [K03076]
secE (KG104_14500): preprotein translocase subunit SecE [K03073]
secG (KG104_09790): preprotein translocase subunit SecG [K03075]
secD (KG104_10780): protein translocase subunit SecD [K03072]
secF (KG104_10775): protein translocase subunit SecF [K03074]
yajC (KG104_10785): preprotein translocase subunit YajC [K03210]
yidC (KG104_17920): membrane protein insertase YidC [K03217]
secA (KG104_13315): preprotein translocase subunit SecA [K03070; EC 7.4.2.8]
ffh (KG104_11990): signal recognition particle protein [K03106; EC 3.6.5.4]
ffs (KG104_01130): signal recognition particle sRNA small type [K01983]
ftsY (KG104_12055): signal recognition particle-docking protein FtsY [K03110]
tatA (KG104_09400): Sec-independent protein translocase subunit TatA [K03116]
KG104_13695: Sec-independent protein translocase TatB [K03117]
tatC (KG104_09395): twin-arginine translocase subunit TatC [K03118]
lepB (KG104_11935): signal peptidase I [K03100; EC 3.4.21.89]
lepB (KG104_11940): signal peptidase I [K03100; EC 3.4.21.89]
lspA (KG104_06885): signal peptidase II [K03101; EC 3.4.23.36]
KG104_05290: signal peptidase I [K13280; EC 3.4.21.89]
